Oxalate degradation in Bradyrhizobium nanningense

Class: Metabolic intermediate degradation. Proteins placed by automatic annotation (unreviewed entries).

Sub-pathway: CO(2) and formate from oxalate
Step 1 of 2: formyl-CoA transferase (EC 2.8.3.16). Genes: frc (XH99_16535, A0A4Q0S5B9)
  formyl-CoA + oxalate = oxalyl-CoA + formate [RHEA:16545]
